# ENO2
Organism: Homo sapiens
Evidence: text mining, prediction, high-throughput screens or automatic expansion of pathway diagrams; not curated as such by hand
Identifier: P09104
Protein name: Gamma-enolase

Text-mined or predicted regulation:
- AR (Androgen receptor) induces transcription of ENO2 [ExTRI; PMID 12446587]
- ENO1 (Alpha-enolase) induces transcription of ENO2 [ExTRI; PMID 7502579]
- NOTO (Homeobox protein notochord) induces transcription of ENO2 [ExTRI; PMID 11504884]
- STAT3 (Signal transducer and activator of transcription 3) induces transcription of ENO2 [GEREDB; PMID 10639189]
- Transcription factors without a cited paper, each regulates transcription of ENO2: CTCF, E2F4, EGR1, ETS1, HNF4A [PAZAR, DoRothEA confidence D]; MYC [RegNetwork, TRED, DoRothEA confidence D]; TFAP2C [JASPAR, PAZAR, DoRothEA confidence C]